GMP biosynthesis in Candidatus Providencia siddallii

Class: Purine metabolism. Proteins placed by automatic annotation (unreviewed entries).

Sub-pathway: GMP from XMP (L-Gln route)
Step 1 of 1: GMP synthase (glutamine-hydrolyzing) (EC 6.3.5.2). Genes: guaA (SOFFGTOCOR_0395, A0A0M6W8U1)
  XMP + L-glutamine + ATP + H2O = GMP + L-glutamate + AMP + diphosphate + 2 H(+) [RHEA:11680]
